Lyases: aTP-independent chelatases (EC 4.98) in the metabolic network rhea_SALTY of Salmonella typhimurium (strain LT2 / SGSC1412 / ATCC 700720)

- protoporphyrin ferrochelatase: protoporphyrin IX + Fe(2+) <=> heme b + 2 H(+) [generic compartment 1]. Genes: hemH. EC 4.98.1.1
